Organism: Thiocapsa bogorovii BBS, genome GCF_021228795.1 (Gammaproteobacteria); 1 of 26 orthologous groups of one pathway present.

- PsbD, Photosystem II reaction center D2, PsbD (COG5719): LT988_RS08870 (WP_232409807.1, 323 aa), LT988_RS08875 (WP_232409808.1, 278 aa)
Not found in this genome: PsbA (COG5716), PsbB (COG5717), PsbC (COG5718), PsbE (COG5720), PsbF (COG5721), PsbH (COG5722), PsbI (COG5723), PsbJ (COG5724), PsbK (COG5725), PsbL (COG5726), PsbM (COG5727), PsbN (COG5728), PsbO (COG5729), PsbP (COG5730), PsbT (COG5731), PsbW (COG5732), PsbX (COG5733), PsbY (COG5734), PsbZ (COG5735), Psb27 (COG5736), PsbU (COG5737), PsbV (COG5738), PsbQ (COG5739), THF1 (COG5740), Ycf12 (COG5741)

Pathway or system: Photosystem II.
